A KEGG organism pathway
Organism: Terrisporobacter hibernicus (Prokaryotes > Bacteria > Clostridia > Terrisporobacter)
The steps and any description are KEGG's general ones. This genome's genes are matched to them by orthology.
Only part of this genome's gene assignments is listed here.

[Interactions and regulation (reference wiring, genes placed by orthology)]
  D-Glucose is linked to JW646_15845 [crr] (relation type not given).
  JW646_15845 [crr] is linked to D-Glucose 6-phosphate (relation type not given).
  pfkB is linked to beta-D-Fructose 1,6-bisphosphate (relation type not given).
  Maltose/D-Glucose is linked to JW646_15845 [crr] (relation type not given).
  JW646_15845 [crr] is linked to Maltose 6'-phosphate/D-Glucose 6-phosphate (relation type not given).
  D-Glucose/D-Glucoside is linked to JW646_11385 [ptsG] (relation type not given).
  JW646_11385 [ptsG] is linked to D-Glucose 6-phosphate (relation type not given).
  Arbutin/Salicin/Cellobiose is linked to JW646_15845 [crr] (relation type not given).
  JW646_15845 [crr] is linked to Arbutin 6-phosphate/Salicin 6-phosphate/6-Phospho-beta-D-glucosyl-(1,4)-D-glucose (relation type not given).
  N-Acetyl-D-galactosamine is linked to the complex of agaB + JW646_06835 [agaW] (relation type not given).
  The complex of agaB + JW646_06835 [agaW] is linked to N-Acetyl-D-galactosamine 6-phosphate (relation type not given).
  alpha,alpha-Trehalose is linked to JW646_15845 [crr] (relation type not given).
  JW646_15845 [crr] is linked to alpha,alpha'-Trehalose 6-phosphate (relation type not given).
  N-Acetylmuramate is linked to JW646_15845 [crr] (relation type not given).
  JW646_15845 [crr] is linked to N-Acetylmuramic acid 6-phosphate (relation type not given).
  D-Sorbitol is linked to the complex of JW646_05675 [srlE] + JW646_05670 [srlB] (relation type not given).
  The complex of JW646_05675 [srlE] + JW646_05670 [srlB] is linked to Sorbitol 6-phosphate (relation type not given).
  Galactitol is linked to the complex of JW646_05245 [gatB] + JW646_05240 [gatA] (relation type not given).
  The complex of JW646_05245 [gatB] + JW646_05240 [gatA] is linked to Galactitol 1-phosphate (relation type not given).
  Ascorbate is linked to the complex of JW646_09590 [ulaC] + JW646_09595 [ulaB] (relation type not given).
  The complex of JW646_09590 [ulaC] + JW646_09595 [ulaB] is linked to L-Ascorbate 6-phosphate (relation type not given).
  Cellobiose/Chitobiose is linked to the complex of JW646_02820 [celA] + JW646_02800 [celC] (relation type not given).
  The complex of JW646_02820 [celA] + JW646_02800 [celC] is linked to N,N'-Diacetylchitobiose 6'-phosphate/6-Phospho-beta-D-glucosyl-(1,4)-D-glucose (relation type not given).

[Genes]
  pfkB (JW646_02835): 1-phosphofructokinase [K00882; EC 2.7.1.56]
  agaB (JW646_06830): N-acetylgalactosamine PTS system EIIB component [K02745; EC 2.7.1.-]
  JW646_06835: PTS sugar transporter subunit IIC [K02746]
  JW646_15830: alpha-glucoside-specific PTS transporter subunit IIBC [K02750; EC 2.7.1.208, 2.7.1.-]
  JW646_02800: PTS lactose/cellobiose transporter subunit IIA [K02759; EC 2.7.1.196, 2.7.1.205]
  JW646_02820: PTS sugar transporter subunit IIB [K02760; EC 2.7.1.196, 2.7.1.205]
  JW646_02830: fructose-specific PTS transporter subunit EIIC [K02770; EC 2.7.1.202]
  JW646_05240: PTS sugar transporter subunit IIA [K02773; EC 2.7.1.200]
  JW646_05245: PTS sugar transporter subunit IIB [K02774; EC 2.7.1.200]
  JW646_15845: PTS glucose transporter subunit IIA [K02777; EC 2.7.1.-]
  JW646_05670: PTS glucitol/sorbitol transporter subunit IIA [K02781; EC 2.7.1.198]
  JW646_05675: glucitol/sorbitol-specific PTS transporter subunit IIBC [K02782; EC 2.7.1.198]
  JW646_09590: PTS sugar transporter subunit IIA [K02821; EC 2.7.1.194]
  JW646_09595: PTS sugar transporter subunit IIB [K02822; EC 2.7.1.194]
  ptsP (JW646_13325): phosphoenolpyruvate--protein phosphotransferase [K08483; EC 2.7.3.9]
  JW646_11385: glucose PTS transporter subunit IIA [K20118; EC 2.7.1.199]

The pathway described above: Phosphotransferase system (PTS) - Terrisporobacter hibernicus
KEGG pathway tem02060
Class: Environmental Information Processing > Membrane transport

The phosphoenolpyruvate (PEP)-dependent phosphotransferase system (PTS) is a major mechanism used by bacteria for uptake of carbohydrates, particularly hexoses, hexitols, and disaccharides, where the source of energy is from PEP. The PTS consists of two general components, enzyme I (EI) and histidine phosphocarrier protein (HPr), and of membrane-bound sugar specific permeases (enzymes II). Each enzyme II (EII) complex consists of one or two hydrophobic integral membrane domains (domains C and D) and two hydrophilic domains (domains A and B). EII complexes may exist as distinct proteins or as a single multidomain protein. The PTS catalyzes the uptake of carbohydrates and their conversion into their respective phosphoesters during transport. There are four successive phosphoryl transfers in the PTS. Initial autophosphorylation of EI, using PEP as a substrate, is followed by transfer of the phosphoryl group from EI to HPr. EIIA catalyzes the self-phosphoryl transfer from HPr after which the phosphoryl group is transferred to histidine or cysteine residues of EIIB. The sugar is transported through the membrane-bound EIIC and is phosphorylated by the appropriate sugar-specific EIIB.
